7-cyano-7-deazaguanine biosynthesis in Desulfovibrio ferrophilus

Class: Purine metabolism. Proteins placed by automatic annotation (unreviewed entries).

Member: 6-carboxytetrahydropterin synthase (EC 4.1.2.50). Genes: DFE_2184 (A0A2Z6B0E5)
  7,8-dihydroneopterin 3'-triphosphate + H2O = 6-carboxy-5,6,7,8-tetrahydropterin + triphosphate + acetaldehyde + 2 H(+) [RHEA:27966]
